A KEGG organism pathway
Organism: Leptospira santarosai (Prokaryotes > Bacteria > Spirochaetota > Leptospira)
Derived from the reference map by orthology, which does not show that the pathway is active here.

Reaction sequence 1 (genes listed for only part of it)
Step 1: 5-Phospho-alpha-D-ribose 1-diphosphate <=> 1-(5-Phospho-D-ribosyl)-ATP. 1-(5-Phospho-D-ribosyl)-ATP + Diphosphate <=> ATP + 5-Phospho-alpha-D-ribose 1-diphosphate (R01071, EC 2.4.2.17). Catalysed by ATP phosphoribosyltransferase: hisG (LSS_02964); ATP phosphoribosyltransferase regulatory subunit: LSS_01049.
Step 2: 1-(5-Phospho-D-ribosyl)-ATP => Phosphoribosyl-AMP. 1-(5-Phospho-D-ribosyl)-ATP + H2O <=> Phosphoribosyl-AMP + Diphosphate (R04035, EC 3.6.1.31). Catalysed by phosphoribosyl-ATP pyrophosphohydrolase: LSS_00075.
Step 3: Phosphoribosyl-AMP => 5-(5-Phospho-D-ribosylaminoformimino)-1-(5-phosphoribosyl)-imidazole-4-carboxamide. Phosphoribosyl-AMP + H2O <=> 5-(5-Phospho-D-ribosylaminoformimino)-1-(5-phosphoribosyl)-imidazole-4-carboxamide (R04037, EC 3.5.4.19). Catalysed by phosphoribosyl-AMP cyclohydrolase: LSS_06974.
Step 4: 5-(5-Phospho-D-ribosylaminoformimino)-1-(5-phosphoribosyl)-imidazole-4-carboxamide <=> N-(5'-Phospho-D-1'-ribulosylformimino)-5-amino-1-(5''-phospho-D-ribosyl)-4-imidazolecarboxamide (R04640, EC 5.3.1.16). Catalysed by phosphoribosylformimino-5-aminoimidazole carboxamide ribotide isomerase: LSS_06030.
Step 5: N-(5'-Phospho-D-1'-ribulosylformimino)-5-amino-1-(5''-phospho-D-ribosyl)-4-imidazolecarboxamide => D-erythro-1-(Imidazol-4-yl)glycerol 3-phosphate. N-(5'-Phospho-D-1'-ribulosylformimino)-5-amino-1-(5''-phospho-D-ribosyl)-4-imidazolecarboxamide + L-Glutamine <=> D-erythro-1-(Imidazol-4-yl)glycerol 3-phosphate + 1-(5'-Phosphoribosyl)-5-amino-4-imidazolecarboxamide + L-Glutamate (R04558, EC 4.3.2.10). Catalysed by imidazole glycerol-phosphate synthase subunit HisF: LSS_11970, LSS_16481; imidazole glycerol-phosphate synthase subunit HisH: hisH (LSS_06025), LSS_16486.
Step 6: D-erythro-1-(Imidazol-4-yl)glycerol 3-phosphate => 3-(Imidazol-4-yl)-2-oxopropyl phosphate. D-erythro-1-(Imidazol-4-yl)glycerol 3-phosphate <=> 3-(Imidazol-4-yl)-2-oxopropyl phosphate + H2O (R03457, EC 4.2.1.19). Catalysed by imidazoleglycerol-phosphate dehydratase: LSS_06020.
Step 7: 3-(Imidazol-4-yl)-2-oxopropyl phosphate <=> L-Histidinol phosphate. L-Histidinol phosphate + 2-Oxoglutarate <=> 3-(Imidazol-4-yl)-2-oxopropyl phosphate + L-Glutamate (R03243, EC 2.6.1.9). Catalysed by histidinol-phosphate aminotransferase: LSS_16261.
Step 8: L-Histidinol phosphate => L-Histidinol. Reaction R03013. No gene is listed for this step.
Step 9: L-Histidinol => L-Histidinal. L-Histidinol + NAD+ <=> L-Histidinal + NADH + H+ (R03012, EC 1.1.1.23). Catalysed by histidinol dehydrogenase: LSS_11925.
Step 10: L-Histidinal => L-Histidine. L-Histidinal + H2O + NAD+ <=> L-Histidine + NADH + H+ (R01163, EC 1.1.1.23). Catalysed by histidinol dehydrogenase: LSS_11925.

Further reactions
* L-Glutamate + L-Cysteine => gamma-L-Glutamyl-L-cysteine. ATP + L-Glutamate + L-Cysteine <=> ADP + Orthophosphate + gamma-L-Glutamyl-L-cysteine (R00894, EC 6.3.2.2). Catalysed by glutamate---cysteine ligase: LSS_09329.
* Imidazole-4-acetaldehyde => Imidazole-4-acetate. Imidazole-4-acetaldehyde + NAD+ + H2O <=> Imidazole-4-acetate + NADH + H+ (R04065, EC 1.2.1.3). Catalysed by aldehyde dehydrogenase (NAD+): LSS_00165.

The pathway described above: Histidine metabolism - Leptospira santarosai
KEGG pathway lst00340
Class: Metabolism > Amino acid metabolism
